Organism: Halotia branconii CENA392, genome GCF_029953635.1 (Cyanobacteriota); 11 of 14 orthologous groups of one pathway present.

- GlnS, Glutamyl-tRNA synthetase (COG0008; EC 6.1.1.17): QI031_RS11925 (WP_281485361.1, 483 aa)
  tRNA(Glu) + L-glutamate + ATP = L-glutamyl-tRNA(Glu) + AMP + diphosphate
- HemA, Glutamyl-tRNA reductase (COG0373; EC 1.2.1.70): QI031_RS07300 (WP_281484525.1, 428 aa)
  (S)-4-amino-5-oxopentanoate + tRNA(Glu) + NADP(+) = L-glutamyl-tRNA(Glu) + NADPH + H(+)
- HemL, Glutamate-1-semialdehyde aminotransferase (COG0001; EC 5.4.3.8): QI031_RS13735 (WP_281485684.1, 432 aa), QI031_RS22800 (WP_281481894.1, 1786 aa)
  (S)-4-amino-5-oxopentanoate = 5-aminolevulinate
- HemB, Delta-aminolevulinic acid dehydratase (porphobilinogen synthase) (COG0113; EC 4.2.1.24): QI031_RS11110 (WP_281485221.1, 326 aa)
  2 5-aminolevulinate = porphobilinogen + 2 H2O + H(+)
- HemC, Porphobilinogen deaminase (COG0181; EC 2.5.1.61): QI031_RS26485 (WP_281482559.1, 323 aa)
  4 porphobilinogen + H2O = hydroxymethylbilane + 4 NH4(+)
- HemD, Uroporphyrinogen-III synthase (COG1587; EC 4.2.1.75): QI031_RS15820 (WP_281480618.1, 282 aa), QI031_RS22255 (WP_281481797.1, 531 aa)
  hydroxymethylbilane = uroporphyrinogen III + H2O
- HemE, Uroporphyrinogen-III decarboxylase (COG0407; EC 4.1.1.37): QI031_RS15640 (WP_281480584.1, 353 aa)
  uroporphyrinogen III + 4 H(+) = coproporphyrinogen III + 4 CO2
- HemF, Coproporphyrinogen III oxidase, oxygen-dependent (COG0408; EC 1.3.3.3): QI031_RS02850 (WP_281483717.1, 347 aa), QI031_RS07735 (WP_281484606.1, 334 aa), QI031_RS28555 (WP_281482927.1, 345 aa)
  coproporphyrinogen III + O2 + 2 H(+) = protoporphyrinogen IX + 2 CO2 + 2 H2O
- HemN, Coproporphyrinogen III oxidase, SAM-dependent (COG0635; EC 1.3.98.3): QI031_RS03305 (WP_281483799.1, 398 aa), QI031_RS12450 (WP_281485451.1, 460 aa)
  coproporphyrinogen III + 2 S-adenosyl-L-methionine = protoporphyrinogen IX + 2 5'-deoxyadenosine + 2 L-methionine + 2 CO2
- HemJ, Protoporphyrinogen oxidase HemJ (COG1981; EC 1.3.99.-): QI031_RS23540 (WP_281486107.1, 194 aa)
- HemH, Protoheme ferro-lyase (ferrochelatase) (COG0276; EC 4.99.1.1): QI031_RS09250 (WP_281484886.1, 372 aa), QI031_RS20140 (WP_281481430.1, 388 aa)
Not found in this genome: FldA (COG0716), HemY (COG1232), CysG2 (COG1648)

Pathway or system: Heme biosynthesis.
